# Cell cycle organisation > cytokinesis > preprophase microtubule organization > microtubule orientation regulator (CLASP)

Organism: Oryza alta
Source: MapMan bin assignment (PLAZA 5.0)

Genes assigned to this bin (7):
- GWHGAZTO019514
- GWHGAZTO071184
- GWHGAZTO073040
- GWHGAZTO080066
- GWHGAZTO030380
- GWHGAZTO021426
- GWHGAZTO073038

Identifier: 13.4.1.4
Parent bin: Cell cycle organisation > cytokinesis > preprophase microtubule organization
